7,8-dihydroneopterin triphosphate biosynthesis in Tsuneonella suprasediminis

Class: Cofactor biosynthesis. Proteins placed by automatic annotation (unreviewed entries).

Sub-pathway: 7,8-dihydroneopterin triphosphate from GTP
Step 1 of 1: GTP cyclohydrolase I (EC 3.5.4.16). Genes: folE (D6858_12530, A0A419QZT2)
  GTP + H2O = 7,8-dihydroneopterin 3'-triphosphate + formate + H(+) [RHEA:17473]
